L-valine biosynthesis in Heliophilum fasciatum

Class: Amino-acid biosynthesis. Proteins placed by automatic annotation (unreviewed entries).

Sub-pathway: L-valine from pyruvate
Step 1 of 4: acetolactate synthase (EC 2.2.1.6). Genes: EDD73_12015 (A0A4R2RIQ3), EDD73_12014 (A0A4R2RK84), EDD73_10761 (A0A4R2RM13), EDD73_10759 (A0A4R2RPL1)
  2 pyruvate + H(+) = (2S)-2-acetolactate + CO2 [RHEA:25249]
Step 2 of 4: ketol-acid reductoisomerase (NADP(+)) (EC 1.1.1.86); ketol-acid reductoisomerase [NAD(P)(+)] (EC 1.1.1.383). Genes: ilvC (EDD73_10760, A0A4R2RQH2)
  (2R)-2,3-dihydroxy-3-methylbutanoate + NADP(+) = (2S)-2-acetolactate + NADPH + H(+) [RHEA:22068]
  (2R,3R)-2,3-dihydroxy-3-methylpentanoate + NADP(+) = (S)-2-ethyl-2-hydroxy-3-oxobutanoate + NADPH + H(+) [RHEA:13493]
Step 3 of 4: dihydroxy-acid dehydratase (EC 4.2.1.9). Genes: ilvD (EDD73_10758, A0A4R2RRC0)
  (2R)-2,3-dihydroxy-3-methylbutanoate = 3-methyl-2-oxobutanoate + H2O [RHEA:24809]
  (2R,3R)-2,3-dihydroxy-3-methylpentanoate = (S)-3-methyl-2-oxopentanoate + H2O [RHEA:27694]
Step 4 of 4: branched-chain-amino-acid transaminase (EC 2.6.1.42). Genes: ilvE (EDD73_10757, A0A4V2SX59)
  L-leucine + 2-oxoglutarate = 4-methyl-2-oxopentanoate + L-glutamate [RHEA:18321]
  L-valine + 2-oxoglutarate = 3-methyl-2-oxobutanoate + L-glutamate [RHEA:24813]
  L-isoleucine + 2-oxoglutarate = (S)-3-methyl-2-oxopentanoate + L-glutamate [RHEA:24801]
